Pathway: Protein export - Syngnathoides biaculeatus (alligator pipefish)
KEGG pathway sbia03060
Organism: Syngnathoides biaculeatus (alligator pipefish) (Eukaryotes > Animals > Fishes > other Teleostei)
Genes are placed on KEGG's reference pathway by orthology. The organism may not use every step.
Class: Genetic Information Processing > Folding, sorting and degradation

The protein export is the active transport of proteins from the cytoplasm to the exterior of the cell, or to the periplasmic compartment in Gram-negative bacteria. The sec dependent pathway is the general protein export system that transports newly synthesized proteins into or across the cell membrane. The translocation channel is formed from a conserved trimeric membrane protein complex, called the Sec61/SecY complex. The twin-arginine translocation (Tat) pathway is another protein transport system that transports folded proteins in bacteria, archaea, and chloroplasts. Many Tat systems comprise three functionally different membrane proteins, TatA, TatB, and TatC, but TatA and TatE seem to have overlapping functions, with TatA having by far the more important role.

Genes:
- get3 (133506466): ATPase GET3 [K01551; EC 7.3.2.7, 7.3.-.-]
- srp14 (133513717): signal recognition particle subunit SRP14 [K03104]
- srp19 (133499258): signal recognition particle subunit SRP19 [K03105]
- srp54 (133513563): signal recognition particle subunit SRP54 [K03106; EC 3.6.5.4]
- srp68 (133505617): signal recognition particle subunit SRP68 [K03107]
- srp72 (133508594): signal recognition particle subunit SRP72 [K03108]
- srp9 (133496269): signal recognition particle subunit SRP9 [K03109]
- oxa1l (133494771): YidC/Oxa1 family membrane protein insertase [K03217]
- sec61g (133492664): protein transport protein Sec61 subunit gamma [K07342]
- sec61b (133500601): protein transport protein Sec61 subunit beta [K09481]
- hspa5 (133490464): endoplasmic reticulum chaperone BiP [K09490; EC 5.6.1.10]
- sec63 (133496364): translocation protein SEC63 [K09540]
- immp2l (133511764): mitochondrial inner membrane protease subunit 2 [K09648; EC 3.4.21.-]
- sec61a1a (133507162): protein transport protein Sec61 subunit alpha-like 1 [K10956]
- 133508048: protein transport protein Sec61 subunit alpha-like 1 [K10956]
- srprb (133505154): signal recognition particle receptor subunit beta [K12272]
- sec62 (133510510): translocation protein SEC62 [K12275]
- spcs1 (133507624): signal peptidase complex subunit 1 [K12946; EC 3.4.-.-]
- 133502348: signal peptidase complex subunit 3 [K12948; EC 3.4.-.-]
- spcs3 (133506766): signal peptidase complex subunit 3 [K12948; EC 3.4.-.-]
- sec11a (133498076): signal peptidase I [K13280; EC 3.4.21.89]
- srpra (133504717): signal recognition particle receptor subunit alpha [K13431]
- sgta (133503290): small glutamine-rich tetratricopeptide repeat-containing protein alpha [K16365]
- get1 (133504501): guided entry of tail-anchored proteins factor 1 [K22384]
- get4 (133495964): Golgi to ER traffic protein 4 homolog [K23387]
- ubl4a (133499428): ubiquitin-like protein 4A isoform X1 [K23388]
- bag6 (133500653): large proline-rich protein BAG6 [K23390]
- tmem208 (133497775): transmembrane protein 208 isoform X1 [K27164]
